Pentose phosphate pathway - Tachysurus vachellii
KEGG pathway tvc00030
Organism: Tachysurus vachellii (Eukaryotes > Animals > Fishes > Siluriformes)
Derived from the reference map by orthology, which does not show that the pathway is active here.
Class: Metabolism > Carbohydrate metabolism

The pentose phosphate pathway is a process of glucose turnover that produces NADPH as reducing equivalents and pentoses as essential parts of nucleotides. There are two different phases in the pathway. One is irreversible oxidative phase in which glucose-6P is converted to ribulose-5P by oxidative decarboxylation, and NADPH is generated. The other is reversible non-oxidative phase in which phosphorylated sugars are interconverted to generate xylulose-5P, ribulose-5P, and ribose-5P. Phosphoribosyl pyrophosphate (PRPP) formed from ribose-5P is an activated compound used in the biosynthesis of histidine and purine/pyrimidine nucleotides. This pathway map also shows the Entner-Doudoroff pathway where 6-P-gluconate is dehydrated and then cleaved into pyruvate and glyceraldehyde-3P.

Pentose phosphate pathway (Pentose phosphate cycle) (module M00004, complete in this genome)
(1) beta-D-Glucose 6-phosphate => D-Glucono-1,5-lactone 6-phosphate. beta-D-Glucose 6-phosphate + NADP+ <=> D-Glucono-1,5-lactone 6-phosphate + NADPH + H+ (R02736, EC 1.1.1.363, 1.1.1.49). Catalysed by glucose-6-phosphate 1-dehydrogenase: 132862219, 132862832; hexose-6-phosphate dehydrogenase: h6pd (132844575). Alternatively: beta-D-Glucose 6-phosphate + NAD+ <=> D-Glucono-1,5-lactone 6-phosphate + NADH + H+ (R10907, EC 1.1.1.363). Catalysed by glucose-6-phosphate 1-dehydrogenase: 132862219, 132862832.
(2) D-Glucono-1,5-lactone 6-phosphate => 6-Phospho-D-gluconate. D-Glucono-1,5-lactone 6-phosphate + H2O <=> 6-Phospho-D-gluconate (R02035, EC 3.1.1.31). Catalysed by 6-phosphogluconolactonase: pgls (132864077); hexose-6-phosphate dehydrogenase: h6pd.
(3) 6-Phospho-D-gluconate => D-Ribulose 5-phosphate. 6-Phospho-D-gluconate + NADP+ <=> D-Ribulose 5-phosphate + CO2 + NADPH + H+ (R01528, EC 1.1.1.44). Catalysed by 6-phosphogluconate dehydrogenase: pgd (132861958). Alternatively: 6-Phospho-D-gluconate + NAD+ <=> D-Ribulose 5-phosphate + CO2 + NADH + H+ (R10221, EC 1.1.1.343). Catalysed by 6-phosphogluconate dehydrogenase: pgd.
(4) D-Ribulose 5-phosphate <=> D-Xylulose 5-phosphate (R01529, EC 5.1.3.1). Catalysed by ribulose-phosphate 3-epimerase: rpe (132849882).
(5) From the product of step 3: D-Ribulose 5-phosphate <=> D-Ribose 5-phosphate. D-Ribose 5-phosphate <=> D-Ribulose 5-phosphate (R01056, EC 5.3.1.6). Catalysed by ribose 5-phosphate isomerase A: rpia (132847192).
(6) D-Ribose 5-phosphate + D-Xylulose 5-phosphate <=> Sedoheptulose 7-phosphate + D-Glyceraldehyde 3-phosphate. Sedoheptulose 7-phosphate + D-Glyceraldehyde 3-phosphate <=> D-Ribose 5-phosphate + D-Xylulose 5-phosphate (R01641, EC 2.2.1.1). Catalysed by transketolase: tktb (132861924), 132845352, 132853498.
(7) Sedoheptulose 7-phosphate + D-Glyceraldehyde 3-phosphate <=> D-Erythrose 4-phosphate + D-Fructose 6-phosphate (R08575, EC 2.2.1.2). Catalysed by transaldolase: taldo1 (132851788).
(8) D-Erythrose 4-phosphate + D-Xylulose 5-phosphate <=> D-Fructose 6-phosphate + D-Glyceraldehyde 3-phosphate. D-Fructose 6-phosphate + D-Glyceraldehyde 3-phosphate <=> D-Erythrose 4-phosphate + D-Xylulose 5-phosphate (R01067, EC 2.2.1.1). Catalysed by transketolase: tktb, 132845352, 132853498.
(9) D-Fructose 6-phosphate <=> alpha-D-Glucose 6-phosphate. alpha-D-Glucose 6-phosphate <=> D-Fructose 6-phosphate (R13199, EC 5.3.1.9). Catalysed by glucose-6-phosphate isomerase: gpia (132856776), gpib (132851430).
(10) alpha-D-Glucose 6-phosphate <=> beta-D-Glucose 6-phosphate (R02739, EC 5.3.1.9). Catalysed by glucose-6-phosphate isomerase: gpia, gpib.

Further reactions
D-Fructose 6-phosphate => D-Fructose 1,6-bisphosphate. ATP + D-Fructose 6-phosphate <=> ADP + D-Fructose 1,6-bisphosphate (R00756, EC 2.7.1.11). Catalysed by 6-phosphofructokinase 1: pfklb (132855775), pfkla (132850364), pfkma (132862476), pfkpa (132845531).
D-Fructose 1,6-bisphosphate <=> D-Glyceraldehyde 3-phosphate. D-Fructose 1,6-bisphosphate <=> Glycerone phosphate + D-Glyceraldehyde 3-phosphate (R01068, EC 4.1.2.13). Catalysed by fructose-bisphosphate aldolase, class I: aldoab (132841545), aldob (132855733), aldoca (132857922), aldocb (132859776).
D-Ribose 5-phosphate <=> 5-Phospho-alpha-D-ribose 1-diphosphate. ATP + D-Ribose 5-phosphate <=> AMP + 5-Phospho-alpha-D-ribose 1-diphosphate (R01049, EC 2.7.6.1). Catalysed by ribose-phosphate pyrophosphokinase: prps1b (132856049), 132839140, prps1a (132840717).
D-Fructose 1,6-bisphosphate => D-Fructose 6-phosphate. D-Fructose 1,6-bisphosphate + H2O <=> D-Fructose 6-phosphate + Orthophosphate (R00762, EC 3.1.3.11). Catalysed by fructose-1,6-bisphosphatase I: fbp1a (132854377), fbp2 (132854681), 132855119.
alpha-D-Glucose 6-phosphate <=> beta-D-Fructose 6-phosphate (R02740, EC 5.3.1.9). Catalysed by glucose-6-phosphate isomerase: gpia, gpib.
D-Glycerate => 2-Phospho-D-glycerate. D-Glycerate + ATP <=> 2-Phospho-D-glycerate + ADP (R08572, EC 2.7.1.165). Catalysed by glycerate 2-kinase: glyctk (132844670).
D-Glucono-1,5-lactone => D-Gluconic acid. D-Glucono-1,5-lactone + H2O <=> D-Gluconic acid (R01519, EC 3.1.1.17). Catalysed by gluconolactonase: rgn (132844934).
D-Ribose <=> D-Ribose 5-phosphate. ATP + D-Ribose <=> ADP + D-Ribose 5-phosphate (R01051, EC 2.7.1.15). Catalysed by ribokinase: rbks (132852153).
alpha-D-Ribose 1-phosphate <=> D-Ribose 5-phosphate (R01057, EC 5.4.2.2, 5.4.2.7). Catalysed by phosphoglucomutase: 132847831, pgm1 (132844307); phosphoglucomutase / phosphopentomutase: pgm2 (132841959).
Sedoheptulose => Sedoheptulose 7-phosphate. ATP + Sedoheptulose <=> ADP + Sedoheptulose 7-phosphate (R01844, EC 2.7.1.14). Catalysed by sedoheptulokinase: shpk (132840712).
2-Deoxy-D-ribose 1-phosphate <=> 2-Deoxy-D-ribose 5-phosphate (R02749, EC 5.4.2.7). Catalysed by phosphoglucomutase / phosphopentomutase: pgm2.
2-Deoxy-D-ribose 5-phosphate <=> D-Glyceraldehyde 3-phosphate. 2-Deoxy-D-ribose 5-phosphate <=> D-Glyceraldehyde 3-phosphate + Acetaldehyde (R01066, EC 4.1.2.4). Catalysed by deoxyribose-phosphate aldolase: dera (132859155).
Deoxyribose <=> 2-Deoxy-D-ribose 5-phosphate. 2-Deoxy-D-ribose 5-phosphate + ADP <=> Deoxyribose + ATP (R02750, EC 2.7.1.15). Catalysed by ribokinase: rbks.

Compounds on the reference map, across all species
Pyruvate; D-Glucose; D-Fructose 6-phosphate; D-Ribose 5-phosphate; D-Glyceraldehyde 3-phosphate; 5-Phospho-alpha-D-ribose 1-diphosphate; D-Ribose; 3-Phospho-D-glycerate; D-Glucono-1,5-lactone; D-Ribulose 5-phosphate; 2-Dehydro-3-deoxy-D-gluconate; beta-D-Glucose; D-Xylulose 5-phosphate; D-Gluconic acid; D-Glycerate; D-Erythrose 4-phosphate; 6-Phospho-D-gluconate; D-Fructose 1,6-bisphosphate; D-Glyceraldehyde; alpha-D-Ribose 1-phosphate; 2-Phospho-D-glycerate; alpha-D-Glucose 6-phosphate; 2-Deoxy-D-ribose 1-phosphate; 2-Deoxy-D-ribose 5-phosphate; D-Ribose 1,5-bisphosphate; beta-D-Glucose 6-phosphate; D-Ribulose 1,5-bisphosphate; 6-Phospho-2-dehydro-D-gluconate; D-Glucono-1,5-lactone 6-phosphate; Deoxyribose; Sedoheptulose; 2-Amino-2-deoxy-D-gluconate; 2-Dehydro-3-deoxy-6-phospho-D-gluconate; Sedoheptulose 7-phosphate; D-arabino-Hex-3-ulose 6-phosphate; 2-Keto-D-gluconic acid; D-Glucosaminate-6-phosphate

Modules complete in this genome
Pentose phosphate pathway (Pentose phosphate cycle) (M00004)
PRPP biosynthesis, ribose-5P => PRPP (M00005)
Pentose phosphate pathway, oxidative phase, glucose-6P => ribulose-5P (M00006)
Pentose phosphate pathway, non-oxidative phase, fructose-6P => ribose-5P (M00007)

Related pathways
Glycolysis / Gluconeogenesis; Pentose and glucuronate interconversions; Galactose metabolism; Purine metabolism; Pyrimidine metabolism; Histidine metabolism; Glyoxylate and dicarboxylate metabolism; Vitamin B6 metabolism
